Nitrate reduction (assimilation) in Alkanindiges illinoisensis

Class: Nitrogen metabolism. Proteins placed by automatic annotation (unreviewed entries).

Other members. Genes: nirB (E2B99_00645, A0A4Y7XFT4)
